# O-Antigen repeat unit biosynthesis - Agarivorans sp. OAG1
KEGG pathway agar00542
Organism: Agarivorans sp. OAG1 (Prokaryotes > Bacteria > other Gammaproteobacteria > Agarivorans)
The steps and any description are KEGG's general ones. This genome's genes are matched to them by orthology.
Class: Metabolism > Glycan biosynthesis and metabolism

Genes
- wecA (OAG1_15470): undecaprenyl-phosphate alpha-N-acetylglucosaminyl 1-phosphate transferase [K02851; EC 2.7.8.33, 2.7.8.35]
